A KEGG organism pathway
Organism: Microbacterium foliorum (Prokaryotes > Bacteria > Actinomycetota > Microbacterium)
Projected from a reference pathway through KEGG orthologs, so not all of it need apply to this organism.

## Reaction sequence 1 (genes listed for only part of it)
(1) 3,4-Dihydroxyphenylacetate <=> 2-Hydroxy-5-carboxymethylmuconate semialdehyde. Reaction R03303. No gene is listed for this step.
(2) 2-Hydroxy-5-carboxymethylmuconate semialdehyde <=> 5-Carboxymethyl-2-hydroxymuconate. 2-Hydroxy-5-carboxymethylmuconate semialdehyde + NAD+ + H2O <=> 5-Carboxymethyl-2-hydroxymuconate + NADH + H+ (R04418, EC 1.2.1.60). Catalysed by 5-carboxymethyl-2-hydroxymuconic-semialdehyde dehydrogenase: hpaE (DXT68_04800).
(3) 5-Carboxymethyl-2-hydroxymuconate => 5-Carboxy-2-oxohept-3-enedioate. Reaction R04379. No gene is listed for this step.
(4) 5-Carboxy-2-oxohept-3-enedioate => 2-Hydroxyhepta-2,4-dienedioate. 5-Carboxy-2-oxohept-3-enedioate <=> 2-Hydroxyhepta-2,4-dienedioate + CO2 (R04380, EC 4.1.1.68). Catalysed by 5-oxopent-3-ene-1,2,5-tricarboxylate decarboxylase / 2-hydroxyhepta-2,4-diene-1,7-dioate isomerase: DXT68_04810.
(5) 2-Hydroxyhepta-2,4-dienedioate <=> 2-Oxohept-3-enedioate. 2-Oxohept-3-enedioate <=> 2-Hydroxyhepta-2,4-dienedioate (R04134, EC 5.3.3.-). Catalysed by 5-oxopent-3-ene-1,2,5-tricarboxylate decarboxylase / 2-hydroxyhepta-2,4-diene-1,7-dioate isomerase: DXT68_04810.

## Further reactions
- L-Tyrosine <=> 3-(4-Hydroxyphenyl)pyruvate. L-Tyrosine + 2-Oxoglutarate <=> 3-(4-Hydroxyphenyl)pyruvate + L-Glutamate (R00734, EC 2.6.1.1, 2.6.1.9). Catalysed by aspartate aminotransferase: DXT68_13050; histidinol-phosphate aminotransferase: DXT68_16175, DXT68_11115.
- Tyramine => 4-Hydroxyphenylacetaldehyde. Tyramine + H2O + Oxygen <=> 4-Hydroxyphenylacetaldehyde + Ammonia + Hydrogen peroxide (R02382, EC 1.4.3.21). Catalysed by primary-amine oxidase: DXT68_05075.
- 2-Hydroxyhepta-2,4-dienedioate => 2,4-Dihydroxyhept-2-enedioate. 2-Hydroxyhepta-2,4-dienedioate + H2O <=> 2,4-Dihydroxyhept-2-enedioate (R06897, EC 4.2.1.-). Catalysed by 2-oxo-hept-3-ene-1,7-dioate hydratase: DXT68_04790.
- 2,4-Dihydroxyhept-2-enedioate => Succinate semialdehyde. Succinate semialdehyde + Pyruvate <=> 2,4-Dihydroxyhept-2-enedioate (R01647, EC 4.1.2.52). Catalysed by 4-hydroxy-2-oxoheptanedioate aldolase: DXT68_04785.
- Succinate semialdehyde => Succinate. Succinate semialdehyde + NAD+ + H2O <=> Succinate + NADH + H+ (R00713, EC 1.2.1.16). Catalysed by succinate-semialdehyde dehydrogenase / glutarate-semialdehyde dehydrogenase: DXT68_12965, DXT68_12970.
- Succinate semialdehyde => Succinate. Succinate semialdehyde + NADP+ + H2O <=> Succinate + NADPH + H+ (R00714, EC 1.2.1.16, 1.2.1.79). Catalysed by succinate-semialdehyde dehydrogenase / glutarate-semialdehyde dehydrogenase: DXT68_12965, DXT68_12970.
- 2-Oxohept-3-enedioate => 2,4-Dihydroxyhept-2-enedioate. 2-Oxohept-3-enedioate + H2O <=> 2,4-Dihydroxyhept-2-enedioate (R04132, EC 4.2.1.-). Catalysed by 2-oxo-hept-3-ene-1,7-dioate hydratase: DXT68_04790.
- Dopamine => 3,4-Dihydroxyphenylacetaldehyde. Dopamine + H2O + Oxygen <=> 3,4-Dihydroxyphenylacetaldehyde + Ammonia + Hydrogen peroxide (R04300, EC 1.4.3.21). Catalysed by primary-amine oxidase: DXT68_05075.

This pathway is Tyrosine metabolism - Microbacterium foliorum.
KEGG pathway mfol00350
Class: Metabolism > Amino acid metabolism
